MapMan bin: Protein homeostasis > proteolysis > cysteine-type peptidase activities > C13-class asparaginyl endopeptidase (Legumain)
Species: Musa acuminata
Database: MapMan bin assignment (PLAZA 5.0)
Identifier: 19.4.1.3
Parent bin: Protein homeostasis > proteolysis > cysteine-type peptidase activities

Genes assigned to this bin (8):
Ma08_g11360, Ma06_g37610, Ma04_g16430, Ma01_g23210, Ma04_g31190, Ma01_g22990, Ma07_g25700, Ma11_g03580
